Chorismate biosynthesis in Lachancea lanzarotensis

Class: Metabolic intermediate biosynthesis. Proteins placed by automatic annotation (unreviewed entries).

Sub-pathway: chorismate from D-erythrose 4-phosphate and phosphoenolpyruvate
Step 6 of 7: 3-phosphoshikimate 1-carboxyvinyltransferase (EC 2.5.1.19); 3-dehydroquinate synthase (EC 4.2.3.4); 3-dehydroquinate dehydratase (EC 4.2.1.10); shikimate dehydrogenase (NADP(+)) (EC 1.1.1.25); shikimate kinase (EC 2.7.1.71). Genes: ARO1 (LALA0_S07e05666g, A0A0C7MTI0)
  3-phosphoshikimate + phosphoenolpyruvate = 5-O-(1-carboxyvinyl)-3-phosphoshikimate + phosphate [RHEA:21256]
  7-phospho-2-dehydro-3-deoxy-D-arabino-heptonate = 3-dehydroquinate + phosphate [RHEA:21968]
  3-dehydroquinate = 3-dehydroshikimate + H2O [RHEA:21096]
  shikimate + NADP(+) = 3-dehydroshikimate + NADPH + H(+) [RHEA:17737]
  shikimate + ATP = 3-phosphoshikimate + ADP + H(+) [RHEA:13121]
Step 7 of 7: chorismate synthase (EC 4.2.3.5). Genes: LALA0_S03e03598g (A0A0C7N4D4)
  5-O-(1-carboxyvinyl)-3-phosphoshikimate = chorismate + phosphate [RHEA:21020]
